A KEGG organism pathway
Organism: Streptococcus suivaginalis (Prokaryotes > Bacteria > Bacilli > Streptococcus)
Projected from a reference pathway through KEGG orthologs, so not all of it need apply to this organism.
Only part of this genome's gene assignments is listed here.

[Reactions]
* 2-Oxoadipate => Glutaryl-CoA. 2-Oxoadipate + CoA + NAD+ <=> Glutaryl-CoA + CO2 + NADH + H+ (R01933, EC 1.2.1.-). Catalysed by dihydrolipoyl dehydrogenase: lpdA (PXH68_01920).
* Acetoacetyl-CoA => Acetyl-CoA. 2 Acetyl-CoA <=> CoA + Acetoacetyl-CoA (R00238, EC 2.3.1.9). Catalysed by acetyl-CoA C-acetyltransferase: PXH68_02480.

Name of this pathway: Tryptophan metabolism - Streptococcus suivaginalis
KEGG pathway ssuv00380
Class: Metabolism > Amino acid metabolism
